Sulfur metabolism - Capilliphycus salinus
KEGG pathway csau00920
Organism: Capilliphycus salinus (Prokaryotes > Bacteria > Cyanobacteriota > Capilliphycus)
Derived from the reference map by orthology, which does not show that the pathway is active here.
Only part of this genome's gene assignments is listed here.
Class: Metabolism > Energy metabolism

Sulfur is an essential element for life and the metabolism of organic sulfur compounds plays an important role in the global sulfur cycle. Sulfur occurs in various oxidation states ranging from +6 in sulfate to -2 in sulfide (H2S). Sulfate reduction can occur in both an energy consuming assimilatory pathway and an energy producing dissimilatory pathway. The assimilatory pathway, which is found in a wide range of organisms, produces reduced sulfur compounds for the biosynthesis of S-containing amino acids and does not lead to direct excretion of sulfide. In the dissimilatory pathway, which is restricted to obligatory anaerobic bacterial and archaeal lineages, sulfate (or sulfur) is the terminal electron acceptor of the respiratory chain producing large quantities of inorganic sulfide. Both pathways start from the activation of sulfate by reaction with ATP to form adenylyl sulfate (APS). In the assimilatory pathway APS is converted to 3'-phosphoadenylyl sulfate (PAPS) and then reduced to sulfite, and sulfite is further reduced to sulfide by the assimilatory sulfite reductase. In the dissimilatory pathway APS is directly reduced to sulfite, and sulfite is further reduced to sulfide by the dissimilatory sulfite reductase. The capacity for oxidation of sulfur is quite widespread among bacteria and archaea, comprising phototrophs and chemolithoautotrophs. The SOX (sulfur-oxidation) system is a well-known sulfur oxidation pathway and is found in both photosynthetic and non-photosynthetic sulfur-oxidizing bacteria. Green sulfur bacteria and purple sulfur bacteria carry out anoxygenic photosynthesis with reduced sulfur compounds such as sulfide and elemental sulfur, as well as thiosulfate (in some species with the SOX system), as the electron donor for photoautotrophic growth. In some chemolithoautotrophic sulfur oxidizers (such as Thiobacillus denitrificans), it has been suggested that dissimilatory sulfur reduction enzymes operate in the reverse direction, forming a sulfur oxidation pathway from sulfite to APS and then to sulfate.

Assimilatory sulfate reduction, sulfate => H2S (module M00176, complete in this genome)
Step 1: Sulfate <=> Adenylyl sulfate. ATP + Sulfate <=> Diphosphate + Adenylyl sulfate (R00529, EC 2.7.7.4). Catalysed by sulfate adenylyltransferase: sat (ACL6C3_05595).
Step 2: Adenylyl sulfate => 3'-Phosphoadenylyl sulfate. ATP + Adenylyl sulfate <=> ADP + 3'-Phosphoadenylyl sulfate (R00509, EC 2.7.1.25). Catalysed by adenylylsulfate kinase: cysC (ACL6C3_29660).
Step 3: 3'-Phosphoadenylyl sulfate => Sulfite. Thioredoxin + 3'-Phosphoadenylyl sulfate <=> Thioredoxin disulfide + Sulfite + Adenosine 3',5'-bisphosphate (R02021, EC 1.8.4.8). Catalysed by phosphoadenosine phosphosulfate reductase: cysH (ACL6C3_27580).
Step 4: Sulfite <=> Hydrogen sulfide. Hydrogen sulfide + 6 Oxidized ferredoxin + 3 H2O <=> Sulfite + 6 Reduced ferredoxin + 6 H+ (R00859, EC 1.8.7.1). Catalysed by sulfite reductase (ferredoxin): sir (ACL6C3_02220).

Cysteine biosynthesis, serine => cysteine (module M00021, complete in this genome)
Step 1: L-Serine => O-Acetyl-L-serine. L-Serine + Acetyl-CoA <=> O-Acetyl-L-serine + CoA (R00586, EC 2.3.1.30). Catalysed by serine O-acetyltransferase: ACL6C3_11345.
Step 2: O-Acetyl-L-serine + Hydrogen sulfide => L-Cysteine. O-Acetyl-L-serine + Hydrogen sulfide <=> L-Cysteine + Acetate (R00897, EC 2.5.1.47). Catalysed by cysteine synthase: cysK (ACL6C3_25365).

Further reactions
3'-Phosphoadenylyl sulfate => Adenylyl sulfate. 3'-Phosphoadenylyl sulfate + H2O <=> Adenylyl sulfate + Orthophosphate (R00508, EC 3.1.3.7). Catalysed by 3'(2'), 5'-bisphosphate nucleotidase: ACL6C3_02610.

Other genes on the map
cysT (ACL6C3_25755): sulfate/thiosulfate transport system permease protein [K02046]
ACL6C3_25760: sulfate ABC transporter substrate-binding protein [K23163]

Modules complete in this genome
Cysteine biosynthesis, serine => cysteine (M00021)
Assimilatory sulfate reduction, sulfate => H2S (M00176)
